A KEGG organism pathway
Organism: Methanosarcina horonobensis (Prokaryotes > Archaea > Methanobacteriota > Methanosarcina)
Derived from the reference map by orthology, which does not show that the pathway is active here.

Reaction sequence 1
1) Acetyl-CoA <=> Acetyl phosphate. Acetyl-CoA + Orthophosphate <=> CoA + Acetyl phosphate (R00230, EC 2.3.1.8). Catalysed by phosphate acetyltransferase: MSHOH_0943.
2) Acetyl phosphate <=> Acetate. ATP + Acetate <=> ADP + Acetyl phosphate (R00315, EC 2.7.2.1). Catalysed by acetate kinase: MSHOH_0944, MSHOH_0945.

Reaction sequence 2 (genes listed for only part of it)
1) Acetyl-CoA => Pyruvate. 2 Reduced ferredoxin + Acetyl-CoA + CO2 + 2 H+ <=> 2 Oxidized ferredoxin + Pyruvate + CoA (R01196, EC 1.2.7.1, 1.2.7.11). Catalysed by pyruvate ferredoxin oxidoreductase alpha subunit: MSHOH_4070; pyruvate ferredoxin oxidoreductase beta subunit: MSHOH_2346, MSHOH_4071; pyruvate ferredoxin oxidoreductase delta subunit: MSHOH_4069; pyruvate ferredoxin oxidoreductase gamma subunit: MSHOH_4068; 2-oxoglutarate/2-oxoacid ferredoxin oxidoreductase subunit alpha: MSHOH_1141; 2-oxoglutarate/2-oxoacid ferredoxin oxidoreductase subunit beta: MSHOH_1140.
2) Pyruvate => Phosphoenolpyruvate. ATP + Pyruvate + H2O <=> AMP + Phosphoenolpyruvate + Orthophosphate (R00199, EC 2.7.9.2). Catalysed by pyruvate, water dikinase: MSHOH_0865, MSHOH_1694, MSHOH_2521. Alternatively: ATP + Pyruvate + Orthophosphate <=> AMP + Phosphoenolpyruvate + Diphosphate (R00206, EC 2.7.9.1). Catalysed by pyruvate, orthophosphate dikinase: MSHOH_3621.
3) Phosphoenolpyruvate => Oxaloacetate. Orthophosphate + Oxaloacetate <=> H2O + Phosphoenolpyruvate + CO2 (R00345, EC 4.1.1.31). Catalysed by phosphoenolpyruvate carboxylase: MSHOH_1759.
- Alternative to steps 2-3: Pyruvate => Oxaloacetate. ATP + Pyruvate + HCO3- <=> ADP + Orthophosphate + Oxaloacetate (R00344, EC 6.4.1.1). Catalysed by pyruvate carboxylase subunit A: MSHOH_3547; pyruvate carboxylase subunit B: MSHOH_3548.
4) Oxaloacetate => (S)-Malate. (S)-Malate + NAD+ <=> Oxaloacetate + NADH + H+ (R00342, EC 1.1.1.37). Catalysed by malate dehydrogenase: MSHOH_3396.
5) (S)-Malate <=> Fumarate. (S)-Malate <=> Fumarate + H2O (R01082, EC 4.2.1.2). Catalysed by fumarate hydratase subunit alpha: MSHOH_2394; fumarate hydratase subunit beta: MSHOH_2393; fumarate hydratase, class II: MSHOH_2983.
6) Fumarate <=> Succinate. Reaction R02164 or R00402. No gene is listed for this step.
7) Succinate => Succinyl-CoA. Reaction R00405. No gene is listed for this step.
8) Succinyl-CoA => 2-Oxoglutarate. 2 Reduced ferredoxin + Succinyl-CoA + CO2 + 2 H+ <=> 2 Oxidized ferredoxin + 2-Oxoglutarate + CoA (R01197, EC 1.2.7.11, 1.2.7.3). Catalysed by 2-oxoglutarate/2-oxoacid ferredoxin oxidoreductase subunit alpha: MSHOH_1141; 2-oxoglutarate/2-oxoacid ferredoxin oxidoreductase subunit beta: MSHOH_1140.
9) 2-Oxoglutarate => Isocitrate. Reaction R00267. No gene is listed for this step.
10) Isocitrate => cis-Aconitate. Isocitrate <=> cis-Aconitate + H2O (R01900, EC 4.2.1.3). Catalysed by aconitate hydratase: MSHOH_3876.
11) cis-Aconitate => Citrate. Citrate <=> cis-Aconitate + H2O (R01325, EC 4.2.1.3). Catalysed by aconitate hydratase: MSHOH_3876.
12) Citrate => (3S)-Citryl-CoA. Reaction R01322. No gene is listed for this step.
13) (3S)-Citryl-CoA => Oxaloacetate + Acetyl-CoA. Reaction R00354. No gene is listed for this step.

Further reactions
- Acetoacetyl-CoA => Acetyl-CoA. 2 Acetyl-CoA <=> CoA + Acetoacetyl-CoA (R00238, EC 2.3.1.9). Catalysed by acetyl-CoA C-acetyltransferase: MSHOH_0523.
- CO2 => CO. CO + H2O + 2 Oxidized ferredoxin <=> CO2 + 2 Reduced ferredoxin + 2 H+ (R07157, EC 1.2.7.4). Catalysed by anaerobic carbon-monoxide dehydrogenase iron sulfur subunit: MSHOH_2497; anaerobic carbon-monoxide dehydrogenase catalytic subunit: MSHOH_2496, MSHOH_3023, MSHOH_3042.
- 10-Formyltetrahydrofolate => 5,10-Methenyltetrahydrofolate. 5,10-Methenyltetrahydrofolate + H2O <=> 10-Formyltetrahydrofolate + H+ (R01655, EC 3.5.4.9). Catalysed by methylenetetrahydrofolate dehydrogenase (NADP+) / methenyltetrahydrofolate cyclohydrolase: MSHOH_3064.
- 5,10-Methenyltetrahydrofolate => 5,10-Methylenetetrahydrofolate. 5,10-Methylenetetrahydrofolate + NADP+ <=> 5,10-Methenyltetrahydrofolate + NADPH (R01220, EC 1.5.1.5). Catalysed by methylenetetrahydrofolate dehydrogenase (NADP+) / methenyltetrahydrofolate cyclohydrolase: MSHOH_3064.
- 5,10-Methylenetetrahydrofolate => 5-Methyltetrahydrofolate. 5-Methyltetrahydrofolate + NAD+ <=> 5,10-Methylenetetrahydrofolate + NADH + H+ (R07168, EC 1.5.1.54). Catalysed by methylenetetrahydrofolate reductase (NADH): MSHOH_3061.
- CO + 5-Methyltetrahydrofolate => Acetyl-CoA + Tetrahydrofolate. Tetrahydrofolate + Acetyl-CoA <=> 5-Methyltetrahydrofolate + CoA + CO (R10243, EC 2.1.1.258, 2.3.1.169). Catalysed by acetyl-CoA decarbonylase/synthase, CODH/ACS complex subunit delta: MSHOH_0735, MSHOH_3264; acetyl-CoA decarbonylase/synthase, CODH/ACS complex subunit gamma: MSHOH_0734, MSHOH_3265.
- Fumarate <=> Succinate. Fumarate + Coenzyme M + Coenzyme B <=> Succinate + Coenzyme M 7-mercaptoheptanoylthreonine-phosphate heterodisulfide (R10660, EC 1.3.4.1). Catalysed by fumarate reductase (CoM/CoB) subunit B: MSHOH_0025.
- Acetate => Acetyl-CoA. ATP + Acetate + CoA <=> AMP + Diphosphate + Acetyl-CoA (R00235, EC 6.2.1.1). Catalysed by acetyl-CoA synthetase: MSHOH_1582.

Compounds on the reference map, across all species
CO2; Pyruvate; Acetyl-CoA; 2-Oxoglutarate; Acetate; Oxaloacetate; Succinate; Glyoxylate; Formate; Phosphoenolpyruvate; Malonyl-CoA; Succinyl-CoA; Propanoyl-CoA; Tetrahydrofolate; Fumarate; 5,10-Methylenetetrahydrofolate; (S)-Malate; Citrate; 3-Oxopropanoate; Acetyl phosphate; Succinate semialdehyde; 10-Formyltetrahydrofolate; CO; HCO3-; Isocitrate; Acetoacetyl-CoA; cis-Aconitate; 5-Methyltetrahydrofolate; 5,10-Methenyltetrahydrofolate; (3S)-Citryl-CoA; (S)-Methylmalonyl-CoA; Crotonoyl-CoA; Propenoyl-CoA; 4-Hydroxybutanoic acid; (3S)-Citramalyl-CoA; 3-Hydroxypropanoate; (S)-3-Hydroxybutanoyl-CoA; (R)-Methylmalonyl-CoA; L-Malyl-CoA; 3-Hydroxypropionyl-CoA; L-erythro-3-Methylmalyl-CoA; 2-Methylfumaryl-CoA; 4-Hydroxybutyryl-CoA; 3-Methylfumaryl-CoA

The pathway described above: Carbon fixation pathways in prokaryotes - Methanosarcina horonobensis
KEGG pathway mhor00720
Class: Metabolism > Energy metabolism

Carbon fixation is an important pathway for autotrophs living in various environments. Plants and cyanobacteria fix CO2 as organic compounds using solar energy mainly by the reductive pentose phosphate cycle (also called Calvin cycle, Calvin-Benson cycle, or Calvin-Benson-Bassham cycle). There are, at least, five additional carbon fixation pathways known to exist in autotrophic bacteria and archaea, which differ in reducing compounds, energy source, and oxygen sensitivity of enzymes. (i) The reductive citric acid cycle (Arnon-Buchanan cycle) is found in microaerophiles and anaerobes, such as green sulfur bacteria. In one complete turn of this cycle, four molecules of CO2 are fixed by the enzymes that are sensitive to oxygen, resulting in the production of one molecule of oxaloacetate, which is itself an intermediate of the cycle. (ii) The reductive acetyl-CoA pathway (Wood-Ljungdahl pathway) is found in strictly anaerobic bacteria and archaea (Proteobacteria, Planctomycetes, Spirochaetes, and Euryarchaeota), some of which are methane-forming. A bifunctional enzyme, carbon monoxide dehydrogenase/acetyl-CoA synthase, catalyzes the reactions from CO2 to CO and from CO2 to a methyl group, and then to generate acetyl-CoA. (iii) The 3-hydroxypropionate bicycle is found in some green non-sulphur bacteria of the family Chloroflexaceae. In one complete turn of this bicycle, three molecules of bicarbonate are converted into one molecule of pyruvate. In addition, this bicycle provides the secondary benefit of useful intermediates for biosynthesis: acetyl-CoA, glyoxylate, and succinyl-CoA. (iv) The hydroxypropionate-hydroxybutyrate cycle is found in aerobic Crenarchaeota, Acidianus, Metallosphaera, and Sulfolobales. Some of the intermediates and the carboxylation reactions are the same as in the 3-hydroxypropionate bicycle. One complete turn of this cycle generates two molecules of acetyl-CoA, one of which is reutilized in the the cycle and the other is removed for cell material biosynthesis. (v) The dicarboxylate-hydroxybutyrate cycle was named after its intermediates: succinate (a kind of dicarboxylate) and hydroxybutyrate. This cycle has been found only in Ignicoccus hospitals, a strictly anaerobic hyperthermophilic archaea. Recent genome study suggests that this cycle may exist in Desulfurococcales (to which Ignicoccus belongs) and Thermoproteales (a taxon close to the origin of archaea). The first half of the cycle, from acetyl-CoA to succinate-CoA, corresponds to the reductive citric acid cycle and the latter half of the cycle, from succinate-CoA to two molecules of acetyl-CoA, corresponds to the hydroxypropionate-hydroxybutyrate cycle.

Modules complete in this genome
- Phosphate acetyltransferase-acetate kinase pathway, acetyl-CoA => acetate (M00579)

Related pathways
- Carbon fixation by Calvin cycle
